L-arginine biosynthesis in Salinigranum rubrum

Class: Amino-acid biosynthesis. Proteins placed by automatic annotation (unreviewed entries).

Sub-pathway: carbamoyl phosphate from bicarbonate
Step 1 of 1: carbamoyl-phosphate synthase (glutamine-hydrolyzing) (EC 6.3.5.5). Genes: carA (C2R22_14365, A0A2I8VL86)
  hydrogencarbonate + L-glutamine + 2 ATP + H2O = carbamoyl phosphate + L-glutamate + 2 ADP + phosphate + 2 H(+) [RHEA:18633]
  L-glutamine + H2O = L-glutamate + NH4(+) [RHEA:15889]
Step 1 of 1: carbamoyl-phosphate synthase (glutamine-hydrolyzing) (EC 6.3.5.5); carbamoyl-phosphate synthase (ammonia) (EC 6.3.4.16). Genes: carB (C2R22_16480, A0A2I8VM89)
  hydrogencarbonate + L-glutamine + 2 ATP + H2O = carbamoyl phosphate + L-glutamate + 2 ADP + phosphate + 2 H(+) [RHEA:18633]
  hydrogencarbonate + NH4(+) + 2 ATP = carbamoyl phosphate + 2 ADP + phosphate + 2 H(+) [RHEA:18029]

Sub-pathway: L-arginine from L-ornithine and carbamoyl phosphate
Step 3 of 3: argininosuccinate lyase (EC 4.3.2.1). Genes: argH (C2R22_20770, A0A2I8VPB3)
  2-(N(omega)-L-arginino)succinate = fumarate + L-arginine [RHEA:24020]

Not placed at a step:
Member: [amino group carrier protein]-gamma-(L-lysyl)-L-glutamate aminotransferase (EC 2.6.1.118); [amino-group carrier protein]-gamma-(L-ornithyl)-L-glutamate aminotransferase (EC 2.6.1.124). Genes: lysJ (C2R22_20795, A0A2I8VPH5)
  [amino-group carrier protein]-C-terminal-gamma-(L-lysyl)-L-glutamate + 2-oxoglutarate = [amino-group carrier protein]-C-terminal-N-(1-carboxy-5-oxopentan-1-yl)-L-glutamine + L-glutamate [RHEA:41952]
  [amino-group carrier protein]-C-terminal-gamma-(L-ornithyl)-L-glutamate + 2-oxoglutarate = [amino-group carrier protein]-C-terminal-gamma-(L-glutamyl-5-semialdehyde)-L-glutamate + L-glutamate [RHEA:52672]
Member: [amino-group carrier protein]-L-glutamate 6-kinase (EC 2.7.2.19); [amino-group carrier protein]-L-2-aminoadipate 6-kinase (EC 2.7.2.17). Genes: lysZ (C2R22_20790, A0A2I8VPD9)
  [amino-group carrier protein]-C-terminal-gamma-(L-glutamyl)-L-glutamate + ATP = [amino-group carrier protein]-C-terminal-gamma-(5-phospho-L-glutamyl)-L-glutamate + ADP [RHEA:52632]
  [amino-group carrier protein]-C-terminal-N-(1,4-dicarboxybutan-1-yl)-L-glutamine + ATP = [amino-group carrier protein]-C-terminal-N-(1-carboxy-5-phosphooxy-5-oxopentan-1-yl)-L-glutamine + ADP [RHEA:41944]
Member: [amino group carrier protein]-ornithine hydrolase (EC 3.5.1.132); [amino group carrier protein]-lysine hydrolase (EC 3.5.1.130). Genes: lysK (C2R22_20800, A0A2I8VPG0)
  [amino-group carrier protein]-C-terminal-gamma-(L-ornithyl)-L-glutamate + H2O = [amino-group carrier protein]-C-terminal-L-glutamate + L-ornithine [RHEA:52676]
  [amino-group carrier protein]-C-terminal-gamma-(L-lysyl)-L-glutamate + H2O = [amino-group carrier protein]-C-terminal-L-glutamate + L-lysine [RHEA:48684]
